MapMan bin: Phytohormone action > gibberellin > perception and signal transduction > substrate adaptor of SCF ubiquitin ligase (SLY)
Species: Phyllostachys edulis
Database: MapMan bin assignment (PLAZA 5.0)
Identifier: 11.6.2.3
Parent bin: Phytohormone action > gibberellin > perception and signal transduction

Genes assigned to this bin (2):
- PH02Gene31017
- PH02Gene37353
